MapMan bin: RNA processing > pre-mRNA splicing > spliceosome assembly and disassembly > Intron-Lariat Spliceosome (ILS) complex > helicase component Prp43
Species: Actinidia chinensis
Database: MapMan bin assignment (PLAZA 5.0)
Identifier: 16.2.7.3.3
Parent bin: RNA processing > pre-mRNA splicing > spliceosome assembly and disassembly > Intron-Lariat Spliceosome (ILS) complex

Genes assigned to this bin (3):
- Actinidia21375
- Actinidia20976
- Actinidia17921
